Amino acid metabolism

Organism: Secale cereale
Source: Plant Reactome R-SCR-2744343; GO: amino acid metabolic process (GO:0006520)

Inferred computationally, by protein orthology, from the curated rice pathway; names of forms and residue numbers follow that pathway's proteins.

Part of: Metabolism and regulation
Sub-pathways:
- Citrulline-nitric oxide cycle
- Methionine salvage pathway
- S-adenosyl-L-methionine cycle
- S-methylmethionine cycle
- Amino acid biosynthesis
- Amino acid catabolism

Members (sub-pathways included) (233): SECCE1Rv1G0000500, SECCE1Rv1G0001480, SECCE1Rv1G0007170, SECCE1Rv1G0010280, SECCE1Rv1G0010710, SECCE1Rv1G0010890, SECCE1Rv1G0013750, SECCE1Rv1G0028780, SECCE1Rv1G0030080, SECCE1Rv1G0031660, SECCE1Rv1G0031730, SECCE1Rv1G0031850, SECCE1Rv1G0032520, SECCE1Rv1G0036030, SECCE1Rv1G0036650, SECCE1Rv1G0038910, SECCE1Rv1G0040320, SECCE1Rv1G0050410, SECCE1Rv1G0051020, SECCE1Rv1G0052890, SECCE1Rv1G0053220, SECCE1Rv1G0054860, SECCE1Rv1G0059330, SECCE1Rv1G0060870, SECCE1Rv1G0061930, SECCE2Rv1G0068620, SECCE2Rv1G0068950, SECCE2Rv1G0069890, SECCE2Rv1G0076700, SECCE2Rv1G0080660, SECCE2Rv1G0081730, SECCE2Rv1G0082440, SECCE2Rv1G0096200, SECCE2Rv1G0100950, SECCE2Rv1G0102130, SECCE2Rv1G0104800, SECCE2Rv1G0106160, SECCE2Rv1G0106210, SECCE2Rv1G0107620, SECCE2Rv1G0109800, SECCE2Rv1G0112700, SECCE2Rv1G0114080, SECCE2Rv1G0115020, SECCE2Rv1G0116150, SECCE2Rv1G0116450, SECCE2Rv1G0117270, SECCE2Rv1G0117390, SECCE2Rv1G0117410, SECCE2Rv1G0117980, SECCE2Rv1G0121100, SECCE2Rv1G0122170, SECCE2Rv1G0124500, SECCE2Rv1G0125410, SECCE2Rv1G0127890, SECCE2Rv1G0128660, SECCE2Rv1G0129210, SECCE2Rv1G0129880, SECCE2Rv1G0129890, SECCE2Rv1G0129900, SECCE2Rv1G0130060, SECCE2Rv1G0131950, SECCE2Rv1G0134780, SECCE2Rv1G0134810, SECCE2Rv1G0136230, SECCE2Rv1G0137520, SECCE2Rv1G0138740, SECCE2Rv1G0141680, SECCE2Rv1G0141710, SECCE3Rv1G0146290, SECCE3Rv1G0149560, SECCE3Rv1G0149610, SECCE3Rv1G0149620, SECCE3Rv1G0154620, SECCE3Rv1G0156340, SECCE3Rv1G0157380, SECCE3Rv1G0158100, SECCE3Rv1G0160490, SECCE3Rv1G0161020, SECCE3Rv1G0171690, SECCE3Rv1G0173310, SECCE3Rv1G0174200, SECCE3Rv1G0174330, SECCE3Rv1G0176740, SECCE3Rv1G0181740, SECCE3Rv1G0183630, SECCE3Rv1G0184590, SECCE3Rv1G0185780, SECCE3Rv1G0186480, SECCE3Rv1G0188990, SECCE3Rv1G0190250, SECCE3Rv1G0190750, SECCE3Rv1G0194280, SECCE3Rv1G0209340, SECCE3Rv1G0213580, SECCE4Rv1G0219540, SECCE4Rv1G0219570, SECCE4Rv1G0221070, SECCE4Rv1G0222280, SECCE4Rv1G0222410, SECCE4Rv1G0223940, SECCE4Rv1G0224310, SECCE4Rv1G0224740, SECCE4Rv1G0227400, SECCE4Rv1G0227410, SECCE4Rv1G0227670, SECCE4Rv1G0234970, SECCE4Rv1G0242980, SECCE4Rv1G0243530, SECCE4Rv1G0245060, SECCE4Rv1G0246920, SECCE4Rv1G0248870, SECCE4Rv1G0252340, SECCE4Rv1G0258290, SECCE4Rv1G0258730, SECCE4Rv1G0269570, SECCE4Rv1G0276660, SECCE4Rv1G0279870, SECCE4Rv1G0284400, SECCE4Rv1G0290310, SECCE4Rv1G0290410, SECCE4Rv1G0293460, SECCE5Rv1G0297150, SECCE5Rv1G0298960, SECCE5Rv1G0303940, SECCE5Rv1G0304000, SECCE5Rv1G0304120, SECCE5Rv1G0315390, SECCE5Rv1G0317640, SECCE5Rv1G0317830, SECCE5Rv1G0318510, SECCE5Rv1G0320300, SECCE5Rv1G0322060, SECCE5Rv1G0323030, SECCE5Rv1G0324120, SECCE5Rv1G0324690, SECCE5Rv1G0327630, SECCE5Rv1G0334450, SECCE5Rv1G0336740, SECCE5Rv1G0339270, SECCE5Rv1G0343300, SECCE5Rv1G0348180, SECCE5Rv1G0350990, SECCE5Rv1G0354160, SECCE5Rv1G0356190, SECCE5Rv1G0359390, SECCE5Rv1G0359400, SECCE5Rv1G0359420, SECCE5Rv1G0366540, SECCE5Rv1G0366710, SECCE5Rv1G0368040, SECCE5Rv1G0368050, SECCE5Rv1G0368530, SECCE5Rv1G0371060, SECCE5Rv1G0371370, SECCE5Rv1G0372490, SECCE5Rv1G0375030, SECCE6Rv1G0378460, SECCE6Rv1G0382510, SECCE6Rv1G0382970, SECCE6Rv1G0382980, SECCE6Rv1G0385160, SECCE6Rv1G0386080, SECCE6Rv1G0386980, SECCE6Rv1G0387240, SECCE6Rv1G0387920, SECCE6Rv1G0388210, SECCE6Rv1G0388530, SECCE6Rv1G0393540, SECCE6Rv1G0396210, SECCE6Rv1G0396760, SECCE6Rv1G0397820, SECCE6Rv1G0399910, SECCE6Rv1G0400040, SECCE6Rv1G0401580, SECCE6Rv1G0401590, SECCE6Rv1G0401900, SECCE6Rv1G0402080, SECCE6Rv1G0402270, SECCE6Rv1G0405070, SECCE6Rv1G0405240, SECCE6Rv1G0405460, SECCE6Rv1G0407030, SECCE6Rv1G0407360, SECCE6Rv1G0409510, SECCE6Rv1G0410440, SECCE6Rv1G0410550, SECCE6Rv1G0413480, SECCE6Rv1G0414680, SECCE6Rv1G0414910, SECCE6Rv1G0417410, SECCE6Rv1G0419060, SECCE6Rv1G0421560, SECCE6Rv1G0423700, SECCE6Rv1G0428760, SECCE6Rv1G0430560, SECCE6Rv1G0436590, SECCE7Rv1G0457240, SECCE7Rv1G0467820, SECCE7Rv1G0469950, SECCE7Rv1G0470080, SECCE7Rv1G0470200, SECCE7Rv1G0472620, SECCE7Rv1G0473820, SECCE7Rv1G0475070, SECCE7Rv1G0475860, SECCE7Rv1G0476740, SECCE7Rv1G0478230, SECCE7Rv1G0478950, SECCE7Rv1G0478960, SECCE7Rv1G0479380, SECCE7Rv1G0479490, SECCE7Rv1G0480850, SECCE7Rv1G0484630, SECCE7Rv1G0485780, SECCE7Rv1G0492030, SECCE7Rv1G0492540, SECCE7Rv1G0496640, SECCE7Rv1G0497270, SECCE7Rv1G0501270, SECCE7Rv1G0503950, SECCE7Rv1G0509800, SECCE7Rv1G0513920, SECCE7Rv1G0514240, SECCE7Rv1G0514640, SECCE7Rv1G0516280, SECCE7Rv1G0521490, SECCE7Rv1G0522080, SECCEUnv1G0530490, SECCEUnv1G0533900, SECCEUnv1G0539760, SECCEUnv1G0553250, SECCEUnv1G0558410, SECCEUnv1G0558610